# Homologous recombination - Roseomonas cutis
KEGG pathway rcd03440
Organism: Roseomonas cutis (Prokaryotes > Bacteria > Alphaproteobacteria > Roseomonas)
Genes are placed on KEGG's reference pathway by orthology. The organism may not use every step.
Only part of this genome's gene assignments is listed here.
Class: Genetic Information Processing > Replication and repair

Homologous recombination (HR) is essential for the accurate repair of DNA double-strand breaks (DSBs), potentially lethal lesions. HR takes place in the late S-G2 phase of the cell cycle and involves the generation of a single-stranded region of DNA, followed by strand invasion, formation of a Holliday junction, DNA synthesis using the intact strand as a template, branch migration and resolution. It is investigated that RecA/Rad51 family proteins play a central role. The breast cancer susceptibility protein Brca2 and the RecQ helicase BLM (Bloom syndrome mutated) are tumor suppressors that maintain genome integrity, at least in part, through HR.

Genes:
recG (LPC08_08895): ATP-dependent DNA helicase RecG [K03655; EC 5.6.2.4]
